Pathway: Pantothenate and CoA biosynthesis - Saccharothrix isguenensis
KEGG pathway sisg00770
Organism: Saccharothrix isguenensis (Prokaryotes > Bacteria > Actinomycetota > Saccharothrix)
Projected from a reference pathway through KEGG orthologs, so not all of it need apply to this organism.
Only part of this genome's gene assignments is listed here.
Class: Metabolism > Metabolism of cofactors and vitamins

Reactions:
- Pyruvate => (S)-2-Acetolactate. (S)-2-Acetolactate + CO2 <=> 2 Pyruvate (R00226, EC 2.2.1.6). Catalysed by acetolactate synthase I/III small subunit: ilvN (ACRAKI_30315).
